# Aminoacyl-tRNA biosynthesis - Nostoc punctiforme
KEGG pathway npu00970
Organism: Nostoc punctiforme (Prokaryotes > Bacteria > Cyanobacteriota > Nostoc)
Derived from the reference map by orthology, which does not show that the pathway is active here.
Class: Genetic Information Processing > Translation

Reactions:
- L-Tyrosine => L-Tyrosyl-tRNA(Tyr). ATP + L-Tyrosine + tRNA(Tyr) <=> AMP + Diphosphate + L-Tyrosyl-tRNA(Tyr) (R02918, EC 6.1.1.1). Catalysed by tyrosyl-tRNA synthetase: Npun_R3869.
- L-Alanine => L-Alanyl-tRNA. ATP + L-Alanine + tRNA(Ala) <=> AMP + Diphosphate + L-Alanyl-tRNA (R03038, EC 6.1.1.7). Catalysed by alanyl-tRNA synthetase: Npun_F0562.
- L-Arginine => L-Arginyl-tRNA(Arg). ATP + L-Arginine + tRNA(Arg) <=> AMP + Diphosphate + L-Arginyl-tRNA(Arg) (R03646, EC 6.1.1.19). Catalysed by arginyl-tRNA synthetase: Npun_R4006.
- L-Asparagine => L-Asparaginyl-tRNA(Asn). ATP + L-Asparagine + tRNA(Asn) <=> AMP + Diphosphate + L-Asparaginyl-tRNA(Asn) (R03648, EC 6.1.1.22). Catalysed by asparaginyl-tRNA synthetase: Npun_R0874.
- L-Asparaginyl-tRNA(Asn) => L-Aspartyl-tRNA(Asn). L-Asparaginyl-tRNA(Asn) + L-Glutamate + Orthophosphate + ADP <=> L-Aspartyl-tRNA(Asn) + L-Glutamine + ATP + H2O (R04212, EC 6.3.5.6). Catalysed by aspartyl-tRNA(Asn)/glutamyl-tRNA(Gln) amidotransferase subunit A: Npun_R1308, Npun_F2256, Npun_F2490; aspartyl-tRNA(Asn)/glutamyl-tRNA(Gln) amidotransferase subunit B: Npun_R2359; aspartyl-tRNA(Asn)/glutamyl-tRNA(Gln) amidotransferase subunit C: Npun_R3524.
- L-Cysteine => L-Cysteinyl-tRNA(Cys). ATP + L-Cysteine + tRNA(Cys) <=> AMP + Diphosphate + L-Cysteinyl-tRNA(Cys) (R03650, EC 6.1.1.16). Catalysed by cysteinyl-tRNA synthetase: Npun_F3946.
- Glutaminyl-tRNA => L-Glutamyl-tRNA(Gln). Glutaminyl-tRNA + L-Glutamate + Orthophosphate + ADP <=> L-Glutamyl-tRNA(Gln) + L-Glutamine + ATP + H2O (R03905, EC 6.3.5.7). Catalysed by aspartyl-tRNA(Asn)/glutamyl-tRNA(Gln) amidotransferase subunit A: Npun_R1308, Npun_F2256, Npun_F2490; aspartyl-tRNA(Asn)/glutamyl-tRNA(Gln) amidotransferase subunit B: Npun_R2359; aspartyl-tRNA(Asn)/glutamyl-tRNA(Gln) amidotransferase subunit C: Npun_R3524.
- Glycine => Glycyl-tRNA(Gly). ATP + Glycine + tRNA(Gly) <=> AMP + Diphosphate + Glycyl-tRNA(Gly) (R03654, EC 6.1.1.14). Catalysed by glycyl-tRNA synthetase alpha chain: Npun_R1642; glycyl-tRNA synthetase beta chain: Npun_R4010.
- L-Histidine => L-Histidyl-tRNA(His). ATP + L-Histidine + tRNA(His) <=> AMP + Diphosphate + L-Histidyl-tRNA(His) (R03655, EC 6.1.1.21). Catalysed by histidyl-tRNA synthetase: Npun_R5420.
- L-Isoleucine => L-Isoleucyl-tRNA(Ile). ATP + L-Isoleucine + tRNA(Ile) <=> AMP + Diphosphate + L-Isoleucyl-tRNA(Ile) (R03656, EC 6.1.1.5). Catalysed by isoleucyl-tRNA synthetase: Npun_F1478.
- L-Leucine => L-Leucyl-tRNA. ATP + L-Leucine + tRNA(Leu) <=> AMP + Diphosphate + L-Leucyl-tRNA (R03657, EC 6.1.1.4). Catalysed by leucyl-tRNA synthetase: Npun_F4156.
- L-Lysine => L-Lysyl-tRNA. ATP + L-Lysine + tRNA(Lys) <=> AMP + Diphosphate + L-Lysyl-tRNA (R03658, EC 6.1.1.6). Catalysed by lysyl-tRNA synthetase, class II: Npun_R5202.
- L-Methionine => L-Methionyl-tRNA. ATP + L-Methionine + tRNA(Met) <=> AMP + Diphosphate + L-Methionyl-tRNA (R03659, EC 6.1.1.10). Catalysed by methionyl-tRNA synthetase: Npun_R0092.
- L-Methionyl-tRNA + 10-Formyltetrahydrofolate <=> Tetrahydrofolate + N-Formylmethionyl-tRNA (R03940, EC 2.1.2.9). Catalysed by methionyl-tRNA formyltransferase: Npun_F3651.
- L-Phenylalanine => L-Phenylalanyl-tRNA(Phe). ATP + L-Phenylalanine + tRNA(Phe) <=> AMP + Diphosphate + L-Phenylalanyl-tRNA(Phe) (R03660, EC 6.1.1.20). Catalysed by phenylalanyl-tRNA synthetase alpha chain: Npun_R0940; phenylalanyl-tRNA synthetase beta chain: Npun_F1087.
- L-Proline => L-Prolyl-tRNA(Pro). ATP + L-Proline + tRNA(Pro) <=> AMP + Diphosphate + L-Prolyl-tRNA(Pro) (R03661, EC 6.1.1.15). Catalysed by prolyl-tRNA synthetase: Npun_F0436.
- L-Serine => L-Seryl-tRNA(Ser). ATP + L-Serine + tRNA(Ser) <=> AMP + Diphosphate + L-Seryl-tRNA(Ser) (R03662, EC 6.1.1.11). Catalysed by seryl-tRNA synthetase: Npun_F4034.
- L-Threonine => L-Threonyl-tRNA(Thr). ATP + L-Threonine + tRNA(Thr) <=> AMP + Diphosphate + L-Threonyl-tRNA(Thr) (R03663, EC 6.1.1.3). Catalysed by threonyl-tRNA synthetase: Npun_F5857.
- L-Tryptophan => L-Tryptophanyl-tRNA(Trp). ATP + L-Tryptophan + tRNA(Trp) <=> AMP + Diphosphate + L-Tryptophanyl-tRNA(Trp) (R03664, EC 6.1.1.2). Catalysed by tryptophanyl-tRNA synthetase: Npun_R5070.
- L-Valine => L-Valyl-tRNA(Val). ATP + L-Valine + tRNA(Val) <=> AMP + Diphosphate + L-Valyl-tRNA(Val) (R03665, EC 6.1.1.9). Catalysed by valyl-tRNA synthetase: Npun_R4682.
- L-Aspartate => L-Aspartyl-tRNA(Asp). tRNA(Asp) + L-Aspartate + ATP <=> L-Aspartyl-tRNA(Asp) + Diphosphate + AMP (R05577, EC 6.1.1.12). Catalysed by aspartyl-tRNA synthetase: Npun_F3458.
- L-Glutamate => L-Glutamyl-tRNA(Glu). tRNA(Glu) + L-Glutamate + ATP <=> L-Glutamyl-tRNA(Glu) + Diphosphate + AMP (R05578, EC 6.1.1.17). Catalysed by glutamyl-tRNA synthetase: Npun_R1357.
- L-Serine => L-Seryl-tRNA(Sec). ATP + L-Serine + tRNA(Sec) <=> AMP + Diphosphate + L-Seryl-tRNA(Sec) (R08218, EC 6.1.1.11). Catalysed by seryl-tRNA synthetase: Npun_F4034.

Other genes on the map:
- Npun_r062: tRNA-Ala [K14218]
- Npun_r032: tRNA-Ala [K14218]
- Npun_r022: tRNA-Ala [K14218]
- Npun_r082: tRNA-Ala [K14218]
- Npun_r077: tRNA-Ala [K14218]
- Npun_r065: tRNA-Ala [K14218]
- Npun_r099: tRNA-Ala [K14218]
- Npun_r100: tRNA-Ala [K14218]
- Npun_r072: tRNA-Arg [K14219]
- Npun_r010: tRNA-Arg [K14219]
- Npun_r001: tRNA-Arg [K14219]
- Npun_r046: tRNA-Arg [K14219]
- Npun_r007: tRNA-Arg [K14219]
- Npun_r044: tRNA-Asn [K14220]
- Npun_r070: tRNA-Asn [K14220]
- Npun_r019: tRNA-Asp [K14221]
- Npun_r054: tRNA-Asp [K14221]
- Npun_r056: tRNA-Asp [K14221]
- Npun_r052: tRNA-Cys [K14222]
- Npun_r008: tRNA-Cys [K14222]
- Npun_r042: tRNA-Gln [K14223]
- Npun_r043: tRNA-Gln [K14223]
- Npun_r088: tRNA-Gln [K14223]
- Npun_r049: tRNA-Glu [K14224]
- Npun_r055: tRNA-Glu [K14224]
- Npun_r011: tRNA-Gly [K14225]
- Npun_r002: tRNA-Gly [K14225]
- Npun_r074: tRNA-Gly [K14225]
- Npun_r025: tRNA-His [K14226]
- Npun_r021: tRNA-Ile [K14227]
- Npun_r083: tRNA-Ile [K14227]
- Npun_r076: tRNA-Ile [K14227]
- Npun_r066: tRNA-Ile [K14227]
- Npun_r089: tRNA-Leu [K14228]
- Npun_r035: tRNA-Leu [K14228]
- Npun_r037: tRNA-Leu [K14228]
- Npun_r038: tRNA-Leu [K14228]
- Npun_r041: tRNA-Leu [K14228]
- Npun_r090: tRNA-Leu [K14228]
- Npun_r086: tRNA-Leu [K14228]
- Npun_r094: tRNA-Leu [K14228]
- Npun_r040: tRNA-Leu [K14228]
- Npun_r104: tRNA-Leu [K14228]
- Npun_r098: tRNA-Lys [K14229]
- Npun_r085: tRNA-Lys [K14229]
- Npun_r028: tRNA-OTHER [K14229]
- Npun_r097: tRNA-Met [K14230]
- Npun_r068: tRNA-Met [K14230]
- Npun_r004: tRNA-Met [K14230]
- Npun_r034: tRNA-Met [K14230]
- Npun_r061: tRNA-Met [K14230]
- Npun_r071: tRNA-Phe [K14231]
- Npun_r017: tRNA-Phe [K14231]
- Npun_r014: tRNA-Pro [K14232]
- Npun_r058: tRNA-Pro [K14232]
- Npun_r036: tRNA-Pro [K14232]
- Npun_r039: tRNA-Pro [K14232]
- Npun_r096: tRNA-Pro [K14232]
- Npun_r103: tRNA-Ser [K14233]
- Npun_r047: tRNA-Ser [K14233]
- Npun_r057: tRNA-Ser [K14233]
- Npun_r015: tRNA-Ser [K14233]
- Npun_r027: tRNA-Ser [K14233]
- Npun_r033: tRNA-Thr [K14234]
- Npun_r069: tRNA-Thr [K14234]
- Npun_r101: tRNA-Thr [K14234]
- Npun_r091: tRNA-Thr [K14234]
- Npun_r050: tRNA-Trp [K14235]
- Npun_r092: tRNA-Trp [K14235]
- Npun_r102: tRNA-Tyr [K14236]
- Npun_r005: tRNA-OTHER [K14236]
- Npun_r026: tRNA-Val [K14237]
- Npun_r087: tRNA-Val [K14237]
